phytosterol biosynthesis (plants) in Chlorella ohadii
Subsystem of Chlorella Ohadii GEM (fayazsoleymani/c_ohadii_GEM), a genome-scale metabolic model of Chlorella ohadii. It holds 10 reactions and 6 genes.
The model file names no subsystems; reactions are grouped by the subsystem or pathway that their identifiers have in BiGG, VMH, KEGG or MetaCyc, so a group may be only a fragment of its pathway.

- cycloeucalenol [endoplasmicReticulum] + 2.01331e-05 prot_KAI7843295.1 [0] → obtusifoliol [endoplasmicReticulum]. cycloeucalenol isomerase;cycloeucalenol cycloisomerase (EC 5.5.1.9), encoded by KAI7838226.1.
- 4alpha-carboxy-4beta,14alpha-dimethyl-9beta,19-cyclo-5alpha-ergost-24(241)-en-3beta-ol + NAD+ → cycloeucalenone + NADH + CO2 in the endoplasmicReticulum. 4alpha-carboxy-4beta,14alpha-dimethyl-9beta,19-cyclo-5alpha-ergost-24(241)-en-3beta-ol 3-dehydrogenase;3beta-hydroxysteroid dehydrogenase / C4-decarboxylase;3beta-hydroxysteroid dehydrogenase/C4-decarboxylase (EC 1.1.1.418), encoded by KAI7837736.1.
- 4alpha-carboxy-ergosta-7,24(241)-dien-3beta-ol + NAD+ → episterone + NADH + CO2 in the endoplasmicReticulum. 3beta-hydroxysteroid dehydrogenase/C4-decarboxylase;4alpha-carboxy-ergosta-7,24(241)-dien-3beta-ol 3-dehydrogenase;4alpha-carboxy-ergosta-7,24(241)-dien-3beta-ol hydroxysteroid dehydrogenase / C4-decarboxylase (EC 1.1.1.418), encoded by KAI7837736.1.
- 4alpha-carboxy-stigmasta-7,24(241)-dien-3beta-ol + NAD+ → avenastenone + NADH + CO2 in the endoplasmicReticulum. 4alpha-carboxy-stigmasta-7,24(241)-dien-3beta-ol dehydrogenase/C4-decarboxylase;4alpha-carboxy-stigmasta-7,24(241)-dien-3beta-ol 3-dehydrogenase (EC 1.1.1.418), encoded by KAI7837736.1.
- episterol + 2 FERROCYTOCHROME-B5 + 2 H+ + oxygen → ergosta-5,7,24(28)-trien-3beta-ol + 2 FERRICYTOCHROME-B5 + 2 H2O in the endoplasmicReticulum. episterol C-5 desaturase;C-5 sterol desaturase;epi-sterol-desaturase (EC 1.14.19.20), encoded by KAI7844913.1.
- sitosterol [endoplasmicReticulum] + oxygen [endoplasmicReticulum] + Red-NADPH-Hemoprotein-Reductases [endoplasmicReticulum] + 0.000335334 prot_KAI7839906.1 [0] → 2 H2O [endoplasmicReticulum] + Ox-NADPH-Hemoprotein-Reductases [endoplasmicReticulum] + stigmasterol [endoplasmicReticulum]. sitosterol desaturase;C-22 sterol desaturase (EC 1.14.19.41), encoded by KAI7842408.1.
- 24-methylidenelophenol + S-adenosyl-L-methionine → 24-ethylidenelophenol + H+ + S-adenosyl-L-homocysteine in the endoplasmicReticulum. 24-methylenesterol C-methyltransferase;sterol methyltransferase;24-methylenelophenol-C24-methyltransferase;sterol 24C methyltransferase (EC 2.1.1.143), encoded by KAI7841432.1.
- cycloartenol [endoplasmicReticulum] + S-adenosyl-L-methionine [endoplasmicReticulum] + 0.000520684 prot_KAI7838277.1 [0] → 24-methylenecycloartanol [endoplasmicReticulum] + H+ [endoplasmicReticulum] + S-adenosyl-L-homocysteine [endoplasmicReticulum]. sterol methyltransferase (EC 2.1.1.41), encoded by KAI7841432.1.
- 4alpha-methyl-5alpha-ergosta-8,14,24(28)-trien-3beta-ol [endoplasmicReticulum] + H+ [endoplasmicReticulum] + NADPH [endoplasmicReticulum] + 4.56302e-05 prot_KAI7838277.1 [0] → 4alpha-methyl-5alpha-ergosta-8,24-dien-3beta-ol [endoplasmicReticulum] + NADP+ [endoplasmicReticulum]. 4alpha-methyl-5alpha-ergosta-8,14,24(28)-trien-3beta-ol reductase;4alpha-methyl-5alpha-ergosta-8,14,24(28)-dien-3beta-ol Delta14-sterol reductase (EC 1.3.1.70), encoded by KAI7845137.1.
- avenasterol [endoplasmicReticulum] + 2 FERROCYTOCHROME-B5 [endoplasmicReticulum] + 2 H+ [endoplasmicReticulum] + oxygen [endoplasmicReticulum] + 4.9895e-05 prot_KAI7838277.1 [0] → 5-dehydroavenasterol [endoplasmicReticulum] + 2 FERRICYTOCHROME-B5 [endoplasmicReticulum] + 2 H2O [endoplasmicReticulum]. avenasterol-desaturase (EC 1.14.19.20), encoded by KAI7844913.1.

Genes: KAI7838226.1, KAI7837736.1, KAI7844913.1, KAI7842408.1, KAI7841432.1, KAI7845137.1